A KEGG organism pathway
Organism: Salmonella enterica subsp. enterica serovar Enteritidis EC20090193 (Prokaryotes > Bacteria > Enterobacteria > Salmonella)
Genes are placed on KEGG's reference pathway by orthology. The organism may not use every step.

[Reaction sequence 1]
Step 1: D-Glucose 1-phosphate => dTDP-glucose. dTTP + D-Glucose 1-phosphate <=> Diphosphate + dTDP-glucose (R02328, EC 2.7.7.24). Catalysed by glucose-1-phosphate thymidylyltransferase: AU37_10580.
Step 2: dTDP-glucose => dTDP-4-oxo-6-deoxy-D-glucose. dTDP-glucose <=> dTDP-4-oxo-6-deoxy-D-glucose + H2O (R06513, EC 4.2.1.46). Catalysed by dTDP-glucose 4,6-dehydratase: AU37_10590, AU37_19230.
Step 3: dTDP-4-oxo-6-deoxy-D-glucose <=> dTDP-4-dehydro-beta-L-rhamnose (R06514, EC 5.1.3.13). Catalysed by dTDP-4-dehydrorhamnose 3,5-epimerase: AU37_10575.
Step 4: dTDP-4-dehydro-beta-L-rhamnose => dTDP-L-rhamnose. dTDP-L-rhamnose + NADP+ <=> dTDP-4-dehydro-beta-L-rhamnose + NADPH + H+ (R02777, EC 1.1.1.133). Catalysed by dTDP-4-dehydrorhamnose reductase: AU37_10585.

[Further reactions]
  D-Glucose 1-phosphate <=> D-Glucose 6-phosphate (R08639, EC 5.4.2.2). Catalysed by phosphoglucomutase: AU37_03405.
  1D-myo-Inositol 3-phosphate => myo-Inositol. 1D-myo-Inositol 3-phosphate + H2O <=> myo-Inositol + Orthophosphate (R01187, EC 3.1.3.25). Catalysed by myo-inositol-1(or 4)-monophosphatase: AU37_12810.
  D-Glucose => D-Glucose 6-phosphate. ATP + D-Glucose <=> ADP + D-Glucose 6-phosphate (R00299, EC 2.7.1.2). Catalysed by glucokinase: glk (AU37_12105).

[Compounds on the reference map, across all species]
D-Glucose; D-Glucose 6-phosphate; D-Glucose 1-phosphate; myo-Inositol; Streptomycin; dTDP-4-dehydro-beta-L-rhamnose; 2,4,6/3,5-Pentahydroxycyclohexanone; dTDP-glucose; Streptidine 6-phosphate; Streptomycin 6-phosphate; 1-Amino-1-deoxy-scyllo-inositol; Dihydrostreptomycin 6-phosphate; 1-Amino-1-deoxy-scyllo-inositol 4-phosphate; 1-Guanidino-1-deoxy-scyllo-inositol 4-phosphate; 1D-1-Guanidino-3-amino-1,3-dideoxy-scyllo-inositol; dTDP-L-rhamnose; dTDP-L-dihydrostreptose; 1D-myo-Inositol 3-phosphate; 1-Guanidino-1-deoxy-scyllo-inositol; 1D-1-Guanidino-1-deoxy-3-dehydro-scyllo-inositol; O-(1->4)-alpha-L-Dihydrostreptosyl-streptidine 6-phosphate; NDP-N-methyl-L-glucosamine; N1-Amidinostreptamine 6-phosphate; dTDP-4-oxo-6-deoxy-D-glucose

This pathway is Streptomycin biosynthesis - Salmonella enterica subsp. enterica serovar Enteritidis EC20090193.
KEGG pathway seno00521
Class: Metabolism > Biosynthesis of other secondary metabolites

Streptomycin is an aminocyclitol-aminoglycoside antibiotic produced by Streptomyces griseus. Streptomycin consists of aminocyclitol (streptidine), 6-deoxyhexose (streptose), and N-methyl-L-glucosamine moieties, which are formed by independent biosynthetic pathways. All of the moieties are derived from D-glucose. The streptidine moiety is synthesized via myo-inositol, which is then oxidized at C-1 and transaminated to give scyllo-inosamine. After phosphorylation, the compound is transamidinated by arginine. The same procedure is repeated at the C-3 position. The streptose moiety is made from D-glucose via a dTDP-glucose pathway. The exact biosynthetic route for the N-methyl-L-glucosamine moiety is unknown, though the biosynthetic gene cluster have been proposed.

[Modules complete in this genome]
  dTDP-L-Rha biosynthesis, Glc-1P => dTDP-L-Rha (M00793)

[Drugs]
  Streptomycin (INN)

[Related pathways]
  Polyketide sugar unit biosynthesis
